A KEGG organism pathway
Organism: Limosilactobacillus mucosae (Prokaryotes > Bacteria > Bacilli > Limosilactobacillus)
The steps and any description are KEGG's general ones. This genome's genes are matched to them by orthology.

Reactions
* Enzyme N6-(dihydrolipoyl)lysine => Enzyme N6-(lipoyl)lysine. Enzyme N6-(dihydrolipoyl)lysine + NAD+ <=> Enzyme N6-(lipoyl)lysine + NADH + H+ (R07618, EC 1.8.1.4). Catalysed by dihydrolipoyl dehydrogenase: LBLM1_05105.
* Acetyl-CoA <=> Acetoacetyl-CoA. 2 Acetyl-CoA <=> CoA + Acetoacetyl-CoA (R00238, EC 2.3.1.9). Catalysed by acetyl-CoA C-acetyltransferase: LBLM1_07370.
* Acetyl-CoA + Acetoacetyl-CoA => (S)-3-Hydroxy-3-methylglutaryl-CoA. (S)-3-Hydroxy-3-methylglutaryl-CoA + CoA <=> Acetyl-CoA + H2O + Acetoacetyl-CoA (R01978, EC 2.3.3.10). Catalysed by hydroxymethylglutaryl-CoA synthase: LBLM1_07285.

The pathway described above: Valine, leucine and isoleucine degradation - Limosilactobacillus mucosae
KEGG pathway lmu00280
Class: Metabolism > Amino acid metabolism
